Pentose and glucuronate interconversions in Aspergillus oryzae
Subsystem of pAo (panAsp-GEM), a genome-scale metabolic model of Aspergillus oryzae. It holds 7 reactions and 6 genes.

- H2O + 2 NAD(+) + UDP-glucose → 2 NADH + UDP-D-glucuronate in the cytoplasm. UDP-glucose dehydrogenase (EC 1.1.1.22), encoded by cluster_5220.
- H2O + UDP-D-glucuronate → beta-D-glucosiduronic acids + UDP in the cytoplasm. UDP-glucuronosyltransferase (EC 2.4.1.17), encoded by cluster_3179.
- beta-D-glucosiduronic acids + H2O → D-glucuronate in the cytoplasm. Beta-glucuronidase (EC 3.2.1.31), encoded by cluster_3303 or cluster_5212.
- D-glucuronate ⇌ D-fructuronate in the cytoplasm. Glucuronate isomerase (EC 5.3.1.12), no gene assigned.
- D-fructuronate + NADH + hydrogen ⇌ D-mannonate + NAD(+) in the cytoplasm. D-mannonate oxidoreductase (EC 1.1.1.57), encoded by cluster_8201.
- 2-deoxy-D-gluconic acid + NAD(+) ⇌ 3-dehydro-2-deoxy-D-gluconate + NADH in the cytoplasm. 2-deoxy-D-gluconate 3-dehydrogenase (EC 1.1.1.125), encoded by cluster_6490.
- D-mannonate + 2 hydrogen ⇌ 2-deoxy-D-gluconic acid + H2O in the cytoplasm. Mannonate dehydratase (EC 4.2.1.8), no gene assigned.